# Pnck
Organism: Rattus norvegicus (translated from human by orthology)
Identifier: O70150
Protein name: Calcium/calmodulin-dependent protein kinase type 1B

Regulation collected from pathway and interaction resources:
- Ppp2ca (Serine/threonine-protein phosphatase 2A catalytic subunit alpha isoform) acts on Pnck [DEPOD; PMID 1320022]
- Ppp2cal1 acts on Pnck [DEPOD; PMID 1320022]
- Ppp2cb (Serine/threonine-protein phosphatase 2A catalytic subunit beta isoform) acts on Pnck [DEPOD; PMID 1320022]
- Signalling regulators without a cited paper, each activates Pnck: Fgfr2 [Wang]